Organism: Hansschlegelia beijingensis. Proteins placed by automatic annotation (unreviewed entries).

Member: glucose-6-phosphate isomerase (EC 5.3.1.9). Genes: pgi (GGR24_001089, A0A7W6CWP0)
  alpha-D-glucose 6-phosphate = beta-D-fructose 6-phosphate [RHEA:11816]
Member: triose-phosphate isomerase (EC 5.3.1.1). Genes: tpiA (GGR24_000950, A0A7W6GEX5)
  D-glyceraldehyde 3-phosphate = dihydroxyacetone phosphate [RHEA:18585]
Member: phosphoenolpyruvate carboxykinase (ATP) (EC 4.1.1.49). Genes: pckA (GGR24_000058, A0A7W6CUN1)
  oxaloacetate + ATP = phosphoenolpyruvate + ADP + CO2 [RHEA:18617]
Member: pyruvate carboxylase (EC 6.4.1.1). Genes: GGR24_000155 (A0A7W6GE50)
  hydrogencarbonate + pyruvate + ATP = oxaloacetate + ADP + phosphate + H(+) [RHEA:20844]

Pathway: gluconeogenesis (carbohydrate biosynthesis) in Hansschlegelia beijingensis.
